L-phenylalanine biosynthesis in Acaryochloris thomasi RCC1774

Class: Amino-acid biosynthesis. Proteins placed by automatic annotation (unreviewed entries).

Sub-pathway: phenylpyruvate from prephenate
Step 1 of 1: prephenate dehydratase (EC 4.2.1.51). Genes: pheA_2 (C1752_06350, A0A2W1JBN3)
  prephenate + H(+) = 3-phenylpyruvate + CO2 + H2O [RHEA:21648]
